osteonecrosis
Mus musculus, Rat Genome Database disease ontology annotations

An ischemic bone disease that results in necrosis located in bone.

Identifier: DOID:10159
Synonyms: aseptic necrosis; aseptic necrosis of bone; avascular necrosis of bone; bone aseptic necrosis; bone avascular necrosis; bone necroses
Parent terms: is a ischemic bone disease; is a Necrosis
Child terms with annotated genes: Bisphosphonate-Associated Osteonecrosis of the Jaw (1); Femur Head Necrosis (24); ARTHROGRYPOSIS, PERTHES DISEASE, AND UPWARD GAZE PALSY (1)
Evidence codes: ISO sequence orthology

Genes annotated directly (6):
- Anxa2 (annexin A2): ISO PMID:15784727
- Plg (plasminogen): ISO PMID:16547717; ISO PMID:16677567
- Serpinc1 (serine (or cysteine) peptidase inhibitor, clade C (antithrombin), member 1): ISO PMID:16547717; ISO PMID:16677567
- Vwf (Von Willebrand factor): ISO PMID:16547717
- Proc (protein C): ISO PMID:16547717; ISO PMID:16677567
- Mmp2 (matrix metallopeptidase 2): ISO from CTD PMID:19070762

Shown not to apply (1):
- Mthfr (methylenetetrahydrofolate reductase): no association, ISO PMID:9840906

Further genes annotated to more specific terms (24):
- A2m (alpha-2-macroglobulin)
- Abcb1a (ATP-binding cassette, sub-family B member 1A)
- Cat (catalase)
- Col1a1 (collagen, type I, alpha 1)
- Col2a1 (collagen, type II, alpha 1)
- Cul4b (cullin 4B)
- F2 (coagulation factor II)
- F5 (coagulation factor V)
- Gnas (GNAS complex locus)
- Gstm1 (glutathione S-transferase, mu 1)
- Gstt1 (glutathione S-transferase, theta 1)
- Hif1a (hypoxia inducible factor 1, alpha subunit)
- Il23r (interleukin 23 receptor)
- Lrp5 (low density lipoprotein receptor-related protein 5)
- Mia (MIA SH3 domain containing)
- Mir23a (microRNA 23a)
- Nek9 (NIMA (never in mitosis gene a)-related expressed kinase 9)
- Nos3 (nitric oxide synthase 3, endothelial cell)
- Plat (plasminogen activator, tissue)
- Pomc (pro-opiomelanocortin-alpha)
- Runx2 (runt related transcription factor 2)
- Tfpi (tissue factor pathway inhibitor)
- Tmem208 (transmembrane protein 208)
- Trpv4 (transient receptor potential cation channel, subfamily V, member 4)
